# Multi-process regulation > circadian clock system > morning element regulation > repression factor (CHE)

Organism: Solanum tuberosum
Source: MapMan bin assignment (PLAZA 5.0)

Genes assigned to this bin (1):
- PGSC0003DMG400016363

Identifier: 27.1.5.3
Parent bin: Multi-process regulation > circadian clock system > morning element regulation
